Pyrimidine metabolism - Flavobacterium sediminis
KEGG pathway fse00240
Organism: Flavobacterium sediminis (Prokaryotes > Bacteria > Bacteroidota > Flavobacterium)
The steps and any description are KEGG's general ones. This genome's genes are matched to them by orthology.
Only part of this genome's gene assignments is listed here.
Class: Metabolism > Nucleotide metabolism

Pyrimidine ribonucleotide biosynthesis, UMP => UDP/UTP,CDP/CTP (module M00052, complete in this genome)
1) UMP <=> UDP. ATP + UMP <=> ADP + UDP (R00158, EC 2.7.4.22). Catalysed by uridylate kinase: DI487_08005.
2) UDP <=> UTP. ATP + UDP <=> ADP + UTP (R00156, EC 2.7.4.6). Catalysed by nucleoside-diphosphate kinase: DI487_11620.
3) UTP => CTP. ATP + UTP + Ammonia <=> ADP + Orthophosphate + CTP (R00571, EC 6.3.4.2). Catalysed by CTP synthase: DI487_01760. Alternatively: ATP + UTP + L-Glutamine + H2O <=> ADP + Orthophosphate + CTP + L-Glutamate (R00573, EC 6.3.4.2). Catalysed by CTP synthase: DI487_01760.
4) CTP <=> CDP. ATP + CDP <=> ADP + CTP (R00570, EC 2.7.4.6). Catalysed by nucleoside-diphosphate kinase: DI487_11620.

De novo pyrimidine biosynthesis, glutamine (+ PRPP) => UMP (module M00051, partly present)
1) L-Glutamine => Carbamoyl phosphate. 2 ATP + L-Glutamine + HCO3- + H2O <=> 2 ADP + Orthophosphate + L-Glutamate + Carbamoyl phosphate (R00575, EC 6.3.5.5). Catalysed by carbamoyl-phosphate synthase large subunit: DI487_02480; carbamoyl-phosphate synthase small subunit: DI487_03825.
2) Carbamoyl phosphate => N-Carbamoyl-L-aspartate. Carbamoyl phosphate + L-Aspartate <=> Orthophosphate + N-Carbamoyl-L-aspartate (R01397, EC 2.1.3.2). Catalysed by aspartate carbamoyltransferase catalytic subunit: DI487_00350.
3) N-Carbamoyl-L-aspartate <=> (S)-Dihydroorotate. (S)-Dihydroorotate + H2O <=> N-Carbamoyl-L-aspartate (R01993, EC 3.5.2.3). Catalysed by dihydroorotase: DI487_08160, DI487_13065.
4) (S)-Dihydroorotate <=> Orotate. (S)-Dihydroorotate + Quinone <=> Orotate + Hydroquinone (R01868, EC 1.3.5.2). Catalysed by dihydroorotate dehydrogenase: DI487_13585.
5) Orotate + 5-Phospho-alpha-D-ribose 1-diphosphate <=> Orotidine 5'-phosphate. Orotidine 5'-phosphate + Diphosphate <=> Orotate + 5-Phospho-alpha-D-ribose 1-diphosphate (R01870, EC 2.4.2.10). Catalysed by orotate phosphoribosyltransferase: DI487_14070.
6) Orotidine 5'-phosphate => UMP. Orotidine 5'-phosphate <=> UMP + CO2 (R00965, EC 4.1.1.23). Catalysed by orotidine-5'-phosphate decarboxylase: pyrF (DI487_01800).

Pyrimidine deoxyribonucleotide biosynthesis, UDP => dTTP (module M00938, partly present)
1) UDP => dUDP. dUDP + Thioredoxin disulfide + H2O <=> Thioredoxin + UDP (R02018, EC 1.17.4.1). Catalysed by ribonucleoside-diphosphate reductase alpha chain: DI487_05670, DI487_06505.
2) dUDP <=> dUTP. ATP + dUDP <=> ADP + dUTP (R02331, EC 2.7.4.6). Catalysed by nucleoside-diphosphate kinase: DI487_11620.
3) dUTP => dUMP. dUTP + H2O <=> dUMP + Diphosphate (R02100, EC 3.6.1.23). Catalysed by dUTP diphosphatase: DI487_07840.
4) dUMP => dTMP. dUMP + 5,10-Methylenetetrahydrofolate <=> Dihydrofolate + dTMP (R02101, EC 2.1.1.45). Catalysed by thymidylate synthase: DI487_04685.
5) dTMP => dTDP. Reaction R02094.
6) dTDP <=> dTTP. ATP + dTDP <=> ADP + dTTP (R02093, EC 2.7.4.6). Catalysed by nucleoside-diphosphate kinase: DI487_11620.

Deoxyribonucleotide biosynthesis, ADP/GDP/CDP/UDP => dATP/dGTP/dCTP/dUTP (module M00053, partly present)
1) ADP => dADP. dADP + Thioredoxin disulfide + H2O <=> Thioredoxin + ADP (R02017, EC 1.17.4.1). Catalysed by ribonucleoside-diphosphate reductase alpha chain: DI487_05670, DI487_06505.
2) dADP => dATP. ATP + dADP <=> ADP + dATP (R01137, EC 2.7.4.6). Catalysed by nucleoside-diphosphate kinase: DI487_11620.
3) New starting compound: GDP => dGDP. dGDP + Thioredoxin disulfide + H2O <=> GDP + Thioredoxin (R02019, EC 1.17.4.1). Catalysed by ribonucleoside-diphosphate reductase alpha chain: DI487_05670, DI487_06505.
4) dGDP => dGTP. ATP + dGDP <=> ADP + dGTP (R01857, EC 2.7.4.6). Catalysed by nucleoside-diphosphate kinase: DI487_11620.
5) New starting compound: CDP => dCDP. dCDP + Thioredoxin disulfide + H2O <=> Thioredoxin + CDP (R02024, EC 1.17.4.1). Catalysed by ribonucleoside-diphosphate reductase alpha chain: DI487_05670, DI487_06505.
6) dCDP <=> dCTP. ATP + dCDP <=> ADP + dCTP (R02326, EC 2.7.4.6). Catalysed by nucleoside-diphosphate kinase: DI487_11620.
7) New starting compound: UDP => dUDP. Reaction R02018 (DI487_05670, DI487_06505), as in step 1 of module M00938.
8) dUDP <=> dUTP. Reaction R02331 (DI487_11620), as in step 2 of module M00938.

Further reactions
- Uracil => UMP. UMP + Diphosphate <=> Uracil + 5-Phospho-alpha-D-ribose 1-diphosphate (R00966, EC 2.4.2.9). Catalysed by uracil phosphoribosyltransferase: DI487_07265; pyrimidine operon attenuation protein / uracil phosphoribosyltransferase: DI487_00355, DI487_02285.
- UMP => Uridine. UMP + H2O <=> Uridine + Orthophosphate (R00963, EC 3.1.3.5). Catalysed by 5'-nucleotidase: DI487_12120; 5'/3'-nucleotidase: DI487_05600.
- Uridine => UMP. ATP + Uridine <=> ADP + UMP (R00964, EC 2.7.1.48). Catalysed by uridine kinase: DI487_11090.
- Uridine => UMP. UTP + Uridine <=> UDP + UMP (R00967). Catalysed by uridine kinase: DI487_11090.
- Uridine => UMP. GTP + Uridine <=> GDP + UMP (R00968, EC 2.7.1.48). Catalysed by uridine kinase: DI487_11090.
- Uridine => UMP. ITP + Uridine <=> IDP + UMP (R00970). Catalysed by uridine kinase: DI487_11090.
- Uridine <=> Uracil. Uridine + Orthophosphate <=> Uracil + alpha-D-Ribose 1-phosphate (R01876, EC 2.4.2.3). Catalysed by uridine phosphorylase: DI487_14650.
- Uridine => UMP. dGTP + Uridine <=> dGDP + UMP (R01880). Catalysed by uridine kinase: DI487_11090.
- Uridine => UMP. dTTP + Uridine <=> dTDP + UMP (R02097). Catalysed by uridine kinase: DI487_11090.
- Uridine => UMP. dCTP + Uridine <=> dCDP + UMP (R02327). Catalysed by uridine kinase: DI487_11090.
- Uridine => UMP. dUTP + Uridine <=> dUDP + UMP (R02332). Catalysed by uridine kinase: DI487_11090.
- dUMP => Deoxyuridine. dUMP + H2O <=> Deoxyuridine + Orthophosphate (R02102, EC 3.1.3.5). Catalysed by 5'-nucleotidase: DI487_12120; 5'/3'-nucleotidase: DI487_05600.
- Deoxyuridine => dUMP. ATP + Deoxyuridine <=> ADP + dUMP (R02099, EC 2.7.1.21). Catalysed by thymidine kinase: DI487_05810.
- Deoxyuridine <=> Uracil. Deoxyuridine + Orthophosphate <=> Uracil + 2-Deoxy-D-ribose 1-phosphate (R02484, EC 2.4.2.3). Catalysed by uridine phosphorylase: DI487_14650.
- dTMP => Thymidine. dTMP + H2O <=> Thymidine + Orthophosphate (R01569, EC 3.1.3.5). Catalysed by 5'-nucleotidase: DI487_12120; 5'/3'-nucleotidase: DI487_05600.
- Thymidine => dTMP. ATP + Thymidine <=> ADP + dTMP (R01567, EC 2.7.1.21). Catalysed by thymidine kinase: DI487_05810.
- dTTP => dTMP. dTTP + H2O <=> dTMP + Diphosphate (R11323, EC 3.6.1.-). Catalysed by nucleoside triphosphate pyrophosphatase: maf (DI487_00110).
- UTP => UMP. UTP + H2O <=> UMP + Diphosphate (R00662, EC 3.6.1.-). Catalysed by nucleoside triphosphate pyrophosphatase: maf.
- CTP => CMP. CTP + H2O <=> CMP + Diphosphate (R00515, EC 3.6.1.-). Catalysed by nucleoside triphosphate pyrophosphatase: maf.
- Cytidine => CMP. ATP + Cytidine <=> ADP + CMP (R00513, EC 2.7.1.48). Catalysed by uridine kinase: DI487_11090.
- CMP => Cytidine. CMP + H2O <=> Cytidine + Orthophosphate (R00511, EC 3.1.3.5). Catalysed by 5'-nucleotidase: DI487_12120; 5'/3'-nucleotidase: DI487_05600.
- Cytidine => CMP. UTP + Cytidine <=> UDP + CMP (R00516). Catalysed by uridine kinase: DI487_11090.
- CMP <=> CDP. ATP + CMP <=> ADP + CDP (R00512, EC 2.7.4.25). Catalysed by CMP/dCMP kinase: DI487_00665.
- dCMP => dUMP. dCMP + H2O <=> dUMP + Ammonia (R01663, EC 3.5.4.12). Catalysed by dCMP deaminase: DI487_05740.
- dCMP => Deoxycytidine. dCMP + H2O <=> Deoxycytidine + Orthophosphate (R01664, EC 3.1.3.5). Catalysed by 5'-nucleotidase: DI487_12120; 5'/3'-nucleotidase: DI487_05600.
- Deoxycytidine => dCMP. ATP + Deoxycytidine <=> ADP + dCMP (R01666, EC 2.7.1.74). Catalysed by deoxyadenosine/deoxycytidine kinase: DI487_04645.
- dCMP <=> dCDP. ATP + dCMP <=> ADP + dCDP (R01665, EC 2.7.4.25). Catalysed by CMP/dCMP kinase: DI487_00665.
- 2'-Deoxy-5-hydroxymethylcytidine-5'-diphosphate => 2'-Deoxy-5-hydroxymethylcytidine-5'-triphosphate. 2'-Deoxy-5-hydroxymethylcytidine-5'-diphosphate + ATP <=> 2'-Deoxy-5-hydroxymethylcytidine-5'-triphosphate + ADP (R00139, EC 2.7.4.6). Catalysed by nucleoside-diphosphate kinase: DI487_11620.
- Deoxycytidine => Deoxyuridine. Deoxycytidine + H2O <=> Deoxyuridine + Ammonia (R02485, EC 3.5.4.5). Catalysed by cytidine deaminase: DI487_04320.
- Cytidine => CMP. GTP + Cytidine <=> GDP + CMP (R00517, EC 2.7.1.48). Catalysed by uridine kinase: DI487_11090.
- Cytidine => CMP. dATP + Cytidine <=> dADP + CMP (R01548). Catalysed by uridine kinase: DI487_11090.
- Cytidine => Uridine. Cytidine + H2O <=> Uridine + Ammonia (R01878, EC 3.5.4.5). Catalysed by cytidine deaminase: DI487_04320.
- Cytidine => CMP. dGTP + Cytidine <=> dGDP + CMP (R02091). Catalysed by uridine kinase: DI487_11090.
- Cytidine => CMP. dCTP + Cytidine <=> dCDP + CMP (R02371). Catalysed by uridine kinase: DI487_11090.
- Cytidine => CMP. dUTP + Cytidine <=> dUDP + CMP (R02372). Catalysed by uridine kinase: DI487_11090.
- 3'-UMP => Uridine. 3'-UMP + H2O <=> Uridine + Orthophosphate (R01877, EC 3.1.3.6). Catalysed by 5'/3'-nucleotidase: DI487_05600.
- 3'-CMP => Cytidine. 3'-CMP + H2O <=> Cytidine + Orthophosphate (R02370, EC 3.1.3.6). Catalysed by 5'/3'-nucleotidase: DI487_05600.

Modules complete in this genome
- Pyrimidine ribonucleotide biosynthesis, UMP => UDP/UTP,CDP/CTP (M00052)
